Oxidative Phosphorylation in Dactylosporangium aurantiacum NRRL B 8018
Subsystem of EMBL GEMs Dactylosporangium aurantiacum NRRL B 8018, a genome-scale metabolic model of Dactylosporangium aurantiacum NRRL B 8018. It holds 21 reactions and 42 genes.
The model file names no subsystems; reactions are grouped by the subsystem or pathway that their identifiers have in BiGG, VMH, KEGG or MetaCyc, so a group may be only a fragment of its pathway.

1. Calcium transport via ABC system, EC 3.6.3.8
   ATP [cytosol] + H2O [cytosol] + Calcium [extracellular space] → ADP [cytosol] + Calcium [cytosol] + H+ [cytosol] + Phosphate [cytosol]
   Genes: WP_033357089.1

2. Cytochrome oxidase bd (ubiquinol-8: 2 protons)
   2 H+ [cytosol] + 0.5 O2 [cytosol] + Ubiquinol-8 [cytosol] → H2O [cytosol] + Ubiquinone-8 [cytosol] + 2 H+ [extracellular space]
   Genes: WP_033360049.1 and WP_033360050.1 and WP_052386890.1 and WP_063745528.1

3. Formate dehydrogenase (quinone-8: 2 protons), EC 1.2.2.1
   Formate [cytosol] + 3 H+ [cytosol] + Ubiquinone-8 [cytosol] → CO2 [cytosol] + Ubiquinol-8 [cytosol] + 2 H+ [extracellular space]
   Genes: WP_033360078.1

4. Glucose dehydrogenase (ubiquinone-8 as acceptor) (periplasm)
   Ubiquinone-8 [cytosol] + D-Glucose [periplasm] + H2O [periplasm] → Ubiquinol-8 [cytosol] + D-Gluconate [periplasm] + H+ [periplasm]
   Genes: WP_033358900.1 or WP_033360922.1 or WP_081970669.1

5. L-Lactate dehydrogenase (ubiquinone), EC 1.1.2.3
   L-Lactate + Ubiquinone-8 → Pyruvate + Ubiquinol-8  (cytosol)
   Genes: WP_033356671.1 and WP_033356672.1 and WP_052386093.1

6. Pyruvate oxidase
   H2O + Pyruvate + Ubiquinone-8 → Acetate + CO2 + Ubiquinol-8  (cytosol)
   Genes: WP_033360140.1

7. NADH dehydrogenase (ubiquinone-8 )
   H+ + NADH + Ubiquinone-8 → NAD+ + Ubiquinol-8  (cytosol)
   Genes: WP_033357690.1 or WP_033362728.1 or WP_033366187.1 or WP_033367795.1

8. NADPH Quinone Reductase (Ubiquinone-8)
   H+ + NADPH + Ubiquinone-8 → NADP+ + Ubiquinol-8  (cytosol)
   Genes: WP_033362980.1

9. NAD transhydrogenase, EC 1.6.1.3
   NAD+ + NADPH → NADH + NADP+  (cytosol)
   Genes: WP_033358971.1

10. Nitrate reductase (Ubiquinol-8)
   2 H+ [cytosol] + Nitrate [cytosol] + Ubiquinol-8 [cytosol] → H2O [cytosol] + Nitrite [cytosol] + Ubiquinone-8 [cytosol] + 2 H+ [extracellular space]
   Genes: WP_033366419.1 and WP_033366422.1 and WP_033366425.1 and WP_033366428.1

11. Nitrite Reductase (NADH), EC 1.7.1.4
   5 H+ + 3 NADH + Nitrite → 2 H2O + 3 NAD+ + Ammonium  (cytosol)
   Genes: (WP_033367597.1 and WP_052388540.1) or (WP_033357638.1 and WP_033358443.1 and WP_081970403.1)

12. QRr
   H+ + NADPH + Ubiquinone → NADP+ + Ubiquinol  (cytosol)
   Genes: WP_033362792.1

13. Thioredoxin reductase (NADPH), EC 1.8.1.9
   H+ + NADPH + Oxidized thioredoxin → NADP+ + Reduced thioredoxin  (cytosol)
   Genes: WP_033358374.1 or WP_033359080.1 or WP_033359171.1 or WP_033359930.1 or WP_033360220.1

14. CYO1a
   2 H+ [cytosol] + 2 Ferricytochrome c [cytosol] + Ubiquinol [cytosol] → 2 H+ [extracellular space] + 2 Ferrocytochrome c C42H53FeN8O6S2 [cytosol] + Ubiquinone [cytosol]
   Genes: WP_033362517.1 and WP_033362518.1 and WP_033362519.1

15. CYO1b
   0.5 O2 + 2 Ferrocytochrome c C42H53FeN8O6S2 → H2O + 2 Ferricytochrome c  (cytosol)
   Genes: WP_033362509.1 and WP_033366025.1 and WP_081970815.1 and WP_081971252.1

16. L-Lactate dehydrogenase (menaquinone), EC 1.1.2.3
   L-Lactate + Menaquinone 8 → Menaquinol 8 + Pyruvate  (cytosol)
   Genes: WP_033356671.1 and WP_033356672.1 and WP_052386093.1

17. Nitrate reductase (Menaquinol-8)
   2 H+ [cytosol] + Menaquinol 8 [cytosol] + Nitrate [cytosol] → H2O [cytosol] + Menaquinone 8 [cytosol] + Nitrite [cytosol] + 2 H+ [extracellular space]
   Genes: WP_033366419.1 and WP_033366422.1 and WP_033366425.1 and WP_033366428.1

18. NADH dehydrogenase (menaquinone-8 & 0 protons)
   H+ + Menaquinone 8 + NADH → Menaquinol 8 + NAD+  (cytosol)
   Genes: WP_033365803.1 or WP_033366187.1 or WP_033367795.1

19. NADPH Quinone Reductase (Menaquinone-8)
   H+ + Menaquinone 8 + NADPH → Menaquinol 8 + NADP+  (cytosol)
   Genes: WP_033365803.1

20. NADH dehydrogenase (demethylmenaquinone-8 & 0 protons)
   2-Demethylmenaquinone 8 + H+ + NADH → 2-Demethylmenaquinol 8 + NAD+  (cytosol)
   Genes: WP_033366187.1 or WP_033367795.1

21. Trimethylamine N-oxide reductase (demethylmenaquinol 8)
   2-Demethylmenaquinol 8 [cytosol] + H+ [extracellular space] + Trimethylamine N-oxide [extracellular space] → 2-Demethylmenaquinone 8 [cytosol] + H2O [extracellular space] + Trimethylamine [extracellular space]

Genes: WP_033357089.1, WP_033362517.1, WP_033362518.1, WP_033362519.1, WP_033362509.1, WP_033366025.1, WP_081970815.1, WP_081971252.1, WP_033360049.1, WP_033360050.1, WP_052386890.1, WP_063745528.1, WP_033360078.1, WP_033358900.1, WP_033360922.1, WP_081970669.1, WP_033356671.1, WP_033356672.1, WP_052386093.1, WP_033365803.1, WP_033366187.1, WP_033367795.1, WP_033357690.1, WP_033362728.1, WP_033362980.1, WP_033358971.1, WP_033366419.1, WP_033366422.1, WP_033366425.1, WP_033366428.1, WP_033367597.1, WP_052388540.1, WP_033357638.1, WP_033358443.1, WP_081970403.1, WP_033360140.1, WP_033362792.1, WP_033358374.1, WP_033359080.1, WP_033359171.1, WP_033359930.1, WP_033360220.1